Clusters of the STRING functional association network
Organism: Thermosynechococcus elongatus

Protoporphyrinogen IX metabolic process: hemB (Porphobilinogen synthase); hemL (Glutamate-1-semialdehyde aminomutase); hemC (Porphobilinogen deaminase); hemA (Transfer RNA-Gln reductase); hemD (Porphyrin biosynthesis protein)
Porphyrin biosynthesis: tlr0374 (Protoporphyrinogen oxidase); hemF (Coproporphyrinogen III oxidase); hemE (Uroporphyrinogen decarboxylase); hemN1 (Oxygen independent coprophorphyrinogen III oxidase 1); hemH (Ferrochelatase)
Mixed, incl. Ubiquinone and other terpenoid-quinone biosynthesis, and Defense response: ubiA (4-hydroxybenzoate-octaprenyl transferase); tll1028 (Lysozyme); ycf39-2 (Ycf39 protein); tll1030 (ORF_ID:tll1030); ubiX (3-octaprenyl-4-hydroxybenzoate carboxy-lyase); tlr1032 (ORF_ID:tlr1032); tlr2225 (ORF_ID:tlr2225)
Mixed, incl. Amino sugar metabolic process, and Hydrolase activity, hydrolyzing O-glycosyl compounds: tll0290 (ORF_ID:tll0290); tlr0291 (ORF_ID:tlr0291); tll0744 (ORF_ID:tll0744); tll0746 (ORF_ID:tll0746); tll1043 (ORF_ID:tll1043); tlr1171 (N-acetylmuramic acid 6-phosphate etherase); tll2093 (N-acetylgalactosamine-6-phosphate deacetylase); tll2112 (ORF_ID:tll2112); tll2113 (ORF_ID:tll2113); tll2115 (ORF_ID:tll2115); tll2116 (tRNA (cytidine/uridine-2'-O-)-methyltransferase TrmJ); tsl2255 (RNA-binding protein); tlr2256 (tRNA(5-methylaminomethyl-2-thiouridylate)- methyltransferase); tlr2259 (ORF_ID:tlr2259); tlr2260 (Putative N-acetylmannosamine-6-phosphate 2-epimerase); tlr2263 (ORF_ID:tlr2263); tll2396 (Anhydro-N-acetylmuramic acid kinase); tll2398 (ORF_ID:tll2398); tlr2399 (ORF_ID:tlr2399); tsr2400 (ORF_ID:tsr2400); tlr2401 (ORF_ID:tlr2401); tlr2402 (ORF_ID:tlr2402); tll2416 (ORF_ID:tll2416)
Mixed, incl. Amino sugar metabolic process, and Hydrolase activity, hydrolyzing O-glycosyl compounds: tll0290 (ORF_ID:tll0290); tlr0291 (ORF_ID:tlr0291); tll1043 (ORF_ID:tll1043); tlr1171 (N-acetylmuramic acid 6-phosphate etherase); tll2093 (N-acetylgalactosamine-6-phosphate deacetylase); tsl2255 (RNA-binding protein); tlr2256 (tRNA(5-methylaminomethyl-2-thiouridylate)- methyltransferase); tlr2259 (ORF_ID:tlr2259); tlr2260 (Putative N-acetylmannosamine-6-phosphate 2-epimerase); tlr2263 (ORF_ID:tlr2263); tll2396 (Anhydro-N-acetylmuramic acid kinase)
Amino sugar metabolic process: tll1043 (ORF_ID:tll1043); tlr1171 (N-acetylmuramic acid 6-phosphate etherase); tll2093 (N-acetylgalactosamine-6-phosphate deacetylase); tlr2260 (Putative N-acetylmannosamine-6-phosphate 2-epimerase); tll2396 (Anhydro-N-acetylmuramic acid kinase)
Mostly uncharacterized, incl. Response to radiation, and NTF2-like domain superfamily: tlr0129 (ORF_ID:tlr0129); tsl0542 (ORF_ID:tsl0542); tsl0543 (ORF_ID:tsl0543); tsl0546 (ORF_ID:tsl0546); tll0606 (ORF_ID:tll0606); tsl0848 (ORF_ID:tsl0848); tlr0849 (ORF_ID:tlr0849); tsl0865 (ORF_ID:tsl0865); tsl0866 (ORF_ID:tsl0866); tlr1004 (ORF_ID:tlr1004); tlr1005 (ORF_ID:tlr1005); tlr1006 (ORF_ID:tlr1006); tlr1007 (ORF_ID:tlr1007); tlr1163 (ORF_ID:tlr1163); tlr1173 (ORF_ID:tlr1173); tll1195 (ORF_ID:tll1195); tsl1262 (ORF_ID:tsl1262); tll1268 (ORF_ID:tll1268); tll1269 (ORF_ID:tll1269); tlr1270 (ORF_ID:tlr1270); tll1396 (ORF_ID:tll1396); ycf33 (Ycf33 protein); tlr1484 (ORF_ID:tlr1484); tlr1485 (ORF_ID:tlr1485); tlr1494 (ORF_ID:tlr1494); tlr1662 (ORF_ID:tlr1662); tlr1709 (ORF_ID:tlr1709); tll1723 (ORF_ID:tll1723); tll1798 (ORF_ID:tll1798); tlr1919 (ORF_ID:tlr1919); tlr2078 (ORF_ID:tlr2078)
Mostly uncharacterized, incl. Response to radiation, and NTF2-like domain superfamily: tlr0129 (ORF_ID:tlr0129); tsl0542 (ORF_ID:tsl0542); tsl0543 (ORF_ID:tsl0543); tsl0546 (ORF_ID:tsl0546); tll0606 (ORF_ID:tll0606); tsl0865 (ORF_ID:tsl0865); tsl0866 (ORF_ID:tsl0866); tlr1163 (ORF_ID:tlr1163); tlr1173 (ORF_ID:tlr1173); tll1195 (ORF_ID:tll1195); tsl1262 (ORF_ID:tsl1262); tll1268 (ORF_ID:tll1268); tll1269 (ORF_ID:tll1269); tll1396 (ORF_ID:tll1396); ycf33 (Ycf33 protein); tlr1484 (ORF_ID:tlr1484); tlr1485 (ORF_ID:tlr1485); tlr1494 (ORF_ID:tlr1494); tlr1662 (ORF_ID:tlr1662); tlr1709 (ORF_ID:tlr1709); tll1723 (ORF_ID:tll1723); tll1798 (ORF_ID:tll1798); tlr1919 (ORF_ID:tlr1919); tlr2078 (ORF_ID:tlr2078)
Mixed, incl. Pyruvate kinase, C-terminal, and Protein of unknown function DUF3370: tll2398 (ORF_ID:tll2398); tlr2399 (ORF_ID:tlr2399); tsr2400 (ORF_ID:tsr2400); tlr2401 (ORF_ID:tlr2401); tlr2402 (ORF_ID:tlr2402)
Mostly uncharacterized, incl. Aspartic-type peptidase activity, and Tetratricopeptide repeats: tlr0129 (ORF_ID:tlr0129); tll0606 (ORF_ID:tll0606); tsl0865 (ORF_ID:tsl0865); tsl0866 (ORF_ID:tsl0866); tlr1173 (ORF_ID:tlr1173); tll1195 (ORF_ID:tll1195); tll1396 (ORF_ID:tll1396); tlr1662 (ORF_ID:tlr1662); tll1723 (ORF_ID:tll1723); tll1798 (ORF_ID:tll1798); tlr1919 (ORF_ID:tlr1919)
Mixed, incl. O-Antigen nucleotide sugar biosynthesis, and Glycosyltransferase 2-like: tlr0018 (Phosphomannose isomerase / guanosine 5'-diphospho-D-mannose pyrophosph); tlr0127 (ORF_ID:tlr0127); tlr0238 (ORF_ID:tlr0238); tlr0241 (ORF_ID:tlr0241); tlr0242 (ORF_ID:tlr0242); tlr0243 (ORF_ID:tlr0243); tlr0244 (ORF_ID:tlr0244); tlr0245 (ORF_ID:tlr0245); tlr0246 (ORF_ID:tlr0246); tll0369 (ORF_ID:tll0369); tll0398 (Sulfolipid biosynthesis protein); tll0418 (Sulfolipid sulfoquinovosyldiacylglycerol biosynthesis protein); tlr0436 (Mannose-1-phosphate guanyltransferase); rfbC (dTDP-4-dehydrorhamnose 3,5-epimerase); rfbA (Glucose-1-phosphate thymidylyltransferase); rfbB (dTDP-glucose 4,6-dehydratase); tlr0611 (Mannose-1-phosphate guanyltransferase); tlr0626 (ORF_ID:tlr0626); tll0632 (ORF_ID:tll0632); tll0633 (GDP-fucose synthetase); tll0634 (GDP-mannose 4,6-dehydratase); tll0635 (ORF_ID:tll0635); tll0664 (UDP-glucose 6-dehydrogenase); rfbB-2 (dTDP-glucose 4,6-dehydratase); tlr0710 (ORF_ID:tlr0710); rfbD (dTDP-6-deoxy-L-mannose-dehydrogenase); tll0991 (tRNA-dihydrouridine synthase); tll0992 (ORF_ID:tll0992); tll0993 (ORF_ID:tll0993); tll0994 (Alpha-1,2-fucosyltransferase); tll0995 (ORF_ID:tll0995); tll1010 (ORF_ID:tll1010); gene:10747607 (Glyco_trans_2-like domain-containing protein); tll1015 (ORF_ID:tll1015); tll1199 (ORF_ID:tll1199); tll1200 (Nucleotide sugar epimerase); tll1201 (Polysaccharide biosynthetic protein); tll1202 (ORF_ID:tll1202); tll1203 (ORF_ID:tll1203); tlr1342 (ORF_ID:tlr1342); tlr1343 (ORF_ID:tlr1343); tlr1344 (ORF_ID:tlr1344); tlr1345 (ORF_ID:tlr1345); tlr1346 (ORF_ID:tlr1346); tll1731 (ORF_ID:tll1731); tll1767 (ORF_ID:tll1767); tll1768 (ORF_ID:tll1768); tll2021 (ORF_ID:tll2021); tll2040 (UDP-N-acetylglucosamine 2-epimerase); tlr2206 (UDP-glucose 4-epimerase); tlr2316 (ORF_ID:tlr2316); tlr2317 (ORF_ID:tlr2317); tlr2318 (ORF_ID:tlr2318); tlr2358 (ORF_ID:tlr2358)
Mixed, incl. O-Antigen nucleotide sugar biosynthesis, and Glycosyl transferases group 1: tlr0018 (Phosphomannose isomerase / guanosine 5'-diphospho-D-mannose pyrophosph); tlr0238 (ORF_ID:tlr0238); tlr0241 (ORF_ID:tlr0241); tlr0242 (ORF_ID:tlr0242); tlr0243 (ORF_ID:tlr0243); tlr0244 (ORF_ID:tlr0244); tlr0245 (ORF_ID:tlr0245); tlr0246 (ORF_ID:tlr0246); tll0369 (ORF_ID:tll0369); tll0398 (Sulfolipid biosynthesis protein); tll0418 (Sulfolipid sulfoquinovosyldiacylglycerol biosynthesis protein); tlr0436 (Mannose-1-phosphate guanyltransferase); rfbC (dTDP-4-dehydrorhamnose 3,5-epimerase); rfbA (Glucose-1-phosphate thymidylyltransferase); rfbB (dTDP-glucose 4,6-dehydratase); tlr0611 (Mannose-1-phosphate guanyltransferase); tlr0626 (ORF_ID:tlr0626); tll0632 (ORF_ID:tll0632); tll0633 (GDP-fucose synthetase); tll0634 (GDP-mannose 4,6-dehydratase); tll0635 (ORF_ID:tll0635); tll0664 (UDP-glucose 6-dehydrogenase); rfbB-2 (dTDP-glucose 4,6-dehydratase); tlr0710 (ORF_ID:tlr0710); rfbD (dTDP-6-deoxy-L-mannose-dehydrogenase); tll1010 (ORF_ID:tll1010); gene:10747607 (Glyco_trans_2-like domain-containing protein); tll1199 (ORF_ID:tll1199); tll1200 (Nucleotide sugar epimerase); tll1201 (Polysaccharide biosynthetic protein); tll1202 (ORF_ID:tll1202); tll1203 (ORF_ID:tll1203); tlr1342 (ORF_ID:tlr1342); tlr1343 (ORF_ID:tlr1343); tlr1344 (ORF_ID:tlr1344); tlr1345 (ORF_ID:tlr1345); tll1731 (ORF_ID:tll1731); tll1767 (ORF_ID:tll1767); tll1768 (ORF_ID:tll1768); tll2021 (ORF_ID:tll2021); tll2040 (UDP-N-acetylglucosamine 2-epimerase); tlr2206 (UDP-glucose 4-epimerase)
Mixed, incl. O-Antigen nucleotide sugar biosynthesis, and Glycosyl transferases group 1: tlr0018 (Phosphomannose isomerase / guanosine 5'-diphospho-D-mannose pyrophosph); tlr0238 (ORF_ID:tlr0238); tll0369 (ORF_ID:tll0369); tll0398 (Sulfolipid biosynthesis protein); tll0418 (Sulfolipid sulfoquinovosyldiacylglycerol biosynthesis protein); tlr0436 (Mannose-1-phosphate guanyltransferase); rfbC (dTDP-4-dehydrorhamnose 3,5-epimerase); rfbA (Glucose-1-phosphate thymidylyltransferase); rfbB (dTDP-glucose 4,6-dehydratase); tlr0611 (Mannose-1-phosphate guanyltransferase); tlr0626 (ORF_ID:tlr0626); tll0664 (UDP-glucose 6-dehydrogenase); rfbB-2 (dTDP-glucose 4,6-dehydratase); tlr0710 (ORF_ID:tlr0710); rfbD (dTDP-6-deoxy-L-mannose-dehydrogenase); tll1010 (ORF_ID:tll1010); gene:10747607 (Glyco_trans_2-like domain-containing protein); tll1199 (ORF_ID:tll1199); tll1200 (Nucleotide sugar epimerase); tll1201 (Polysaccharide biosynthetic protein); tll1202 (ORF_ID:tll1202); tll1203 (ORF_ID:tll1203); tlr1342 (ORF_ID:tlr1342); tlr1343 (ORF_ID:tlr1343); tlr1344 (ORF_ID:tlr1344); tlr1345 (ORF_ID:tlr1345); tll1731 (ORF_ID:tll1731); tll1767 (ORF_ID:tll1767); tll1768 (ORF_ID:tll1768); tll2021 (ORF_ID:tll2021); tll2040 (UDP-N-acetylglucosamine 2-epimerase); tlr2206 (UDP-glucose 4-epimerase)
Mixed, incl. O-Antigen nucleotide sugar biosynthesis, and DegT/DnrJ/EryC1/StrS aminotransferase: tlr0018 (Phosphomannose isomerase / guanosine 5'-diphospho-D-mannose pyrophosph); tlr0238 (ORF_ID:tlr0238); tll0369 (ORF_ID:tll0369); tlr0436 (Mannose-1-phosphate guanyltransferase); rfbC (dTDP-4-dehydrorhamnose 3,5-epimerase); rfbA (Glucose-1-phosphate thymidylyltransferase); rfbB (dTDP-glucose 4,6-dehydratase); tlr0611 (Mannose-1-phosphate guanyltransferase); tlr0626 (ORF_ID:tlr0626); tll0664 (UDP-glucose 6-dehydrogenase); rfbB-2 (dTDP-glucose 4,6-dehydratase); tlr0710 (ORF_ID:tlr0710); rfbD (dTDP-6-deoxy-L-mannose-dehydrogenase); tll1010 (ORF_ID:tll1010); tll1199 (ORF_ID:tll1199); tll1200 (Nucleotide sugar epimerase); tll1201 (Polysaccharide biosynthetic protein); tll1202 (ORF_ID:tll1202); tll1203 (ORF_ID:tll1203); tlr1342 (ORF_ID:tlr1342); tlr1343 (ORF_ID:tlr1343); tlr1344 (ORF_ID:tlr1344); tlr1345 (ORF_ID:tlr1345); tll1731 (ORF_ID:tll1731); tll1767 (ORF_ID:tll1767); tll1768 (ORF_ID:tll1768); tll2040 (UDP-N-acetylglucosamine 2-epimerase)
Mixed, incl. O-Antigen nucleotide sugar biosynthesis, and Cellulose biosynthesis protein BcsQ: tlr0018 (Phosphomannose isomerase / guanosine 5'-diphospho-D-mannose pyrophosph); tlr0238 (ORF_ID:tlr0238); tlr0436 (Mannose-1-phosphate guanyltransferase); rfbC (dTDP-4-dehydrorhamnose 3,5-epimerase); rfbA (Glucose-1-phosphate thymidylyltransferase); rfbB (dTDP-glucose 4,6-dehydratase); tlr0611 (Mannose-1-phosphate guanyltransferase); tlr0626 (ORF_ID:tlr0626); tll0664 (UDP-glucose 6-dehydrogenase); rfbB-2 (dTDP-glucose 4,6-dehydratase); rfbD (dTDP-6-deoxy-L-mannose-dehydrogenase); tll1199 (ORF_ID:tll1199); tll1200 (Nucleotide sugar epimerase); tll1202 (ORF_ID:tll1202); tll1203 (ORF_ID:tll1203); tll1767 (ORF_ID:tll1767); tll1768 (ORF_ID:tll1768)
Polyketide sugar unit biosynthesis, and Nucleotidyl transferase domain: tlr0018 (Phosphomannose isomerase / guanosine 5'-diphospho-D-mannose pyrophosph); tlr0436 (Mannose-1-phosphate guanyltransferase); rfbC (dTDP-4-dehydrorhamnose 3,5-epimerase); rfbA (Glucose-1-phosphate thymidylyltransferase); rfbB (dTDP-glucose 4,6-dehydratase); tlr0611 (Mannose-1-phosphate guanyltransferase); rfbD (dTDP-6-deoxy-L-mannose-dehydrogenase)
Mixed, incl. Thioredoxin-like superfamily: tlr0129 (ORF_ID:tlr0129); tll0606 (ORF_ID:tll0606); tll1396 (ORF_ID:tll1396); tlr1662 (ORF_ID:tlr1662); tlr1919 (ORF_ID:tlr1919)
Mixed, incl. Cellulose biosynthesis protein BcsQ, and Glycosyl transferase 4-like: tlr0626 (ORF_ID:tlr0626); tll1199 (ORF_ID:tll1199); tll1202 (ORF_ID:tll1202); tll1203 (ORF_ID:tll1203); tll1767 (ORF_ID:tll1767); tll1768 (ORF_ID:tll1768)
Mixed, incl. DegT/DnrJ/EryC1/StrS aminotransferase, and UDP binding domain: tlr0710 (ORF_ID:tlr0710); tll1201 (Polysaccharide biosynthetic protein); tlr1342 (ORF_ID:tlr1342); tlr1343 (ORF_ID:tlr1343); tlr1344 (ORF_ID:tlr1344); tlr1345 (ORF_ID:tlr1345); tll1731 (ORF_ID:tll1731); tll2040 (UDP-N-acetylglucosamine 2-epimerase)
Asparagine synthase, and Glycosyltransferase Family 4: tlr0241 (ORF_ID:tlr0241); tlr0242 (ORF_ID:tlr0242); tlr0243 (ORF_ID:tlr0243); tlr0244 (ORF_ID:tlr0244); tlr0245 (ORF_ID:tlr0245); tlr0246 (ORF_ID:tlr0246)
Glycosyltransferase 2-like, and Glycosyl transferase family 11: tlr0127 (ORF_ID:tlr0127); tll0991 (tRNA-dihydrouridine synthase); tll0992 (ORF_ID:tll0992); tll0993 (ORF_ID:tll0993); tll0994 (Alpha-1,2-fucosyltransferase); tll0995 (ORF_ID:tll0995); tll1015 (ORF_ID:tll1015); tlr1346 (ORF_ID:tlr1346); tlr2316 (ORF_ID:tlr2316); tlr2317 (ORF_ID:tlr2317); tlr2318 (ORF_ID:tlr2318); tlr2358 (ORF_ID:tlr2358)
Glycosyltransferase 2-like: tlr0127 (ORF_ID:tlr0127); tll1015 (ORF_ID:tll1015); tlr1346 (ORF_ID:tlr1346); tlr2316 (ORF_ID:tlr2316); tlr2317 (ORF_ID:tlr2317); tlr2318 (ORF_ID:tlr2318); tlr2358 (ORF_ID:tlr2358)
Glycosyltransferase like family 2, and Glycosyl transferase family 11: tll0991 (tRNA-dihydrouridine synthase); tll0992 (ORF_ID:tll0992); tll0993 (ORF_ID:tll0993); tll0994 (Alpha-1,2-fucosyltransferase); tll0995 (ORF_ID:tll0995)
Mixed, incl. Fe-S cluster assembly domain superfamily, and Methyltransferase domain: tlr2386 (ORF_ID:tlr2386); tlr2387 (ORF_ID:tlr2387); tlr2388 (ORF_ID:tlr2388); tlr2389 (ORF_ID:tlr2389); tll2417 (ORF_ID:tll2417); tlr2419 (Iron-sulfur cluster carrier protein); tlr2420 (Lipoprotein signal peptidase)
Mixed, incl. ABC1 atypical kinase-like domain, and Oxidoreductase activity, acting on paired donors, with incorporation or reduction of molecular oxygen: tll0138 (ORF_ID:tll0138); tll0139 (Multidrug-efflux transporter); tll0950 (ORF_ID:tll0950); tlr1660 (ORF_ID:tlr1660); tll1913 (ORF_ID:tll1913); tlr1917 (Sterol desaturase family protein); tll2285 (ORF_ID:tll2285); tlr2289 (ORF_ID:tlr2289); tlr2290 (ORF_ID:tlr2290); desC1 (acyl-CoA desaturase 1); tlr2381 (ORF_ID:tlr2381)
Mixed, incl. Protein of unknown function DUF3352, and Acyl-CoA desaturase: tll0138 (ORF_ID:tll0138); tll0139 (Multidrug-efflux transporter); tll1913 (ORF_ID:tll1913); tlr1917 (Sterol desaturase family protein); desC1 (acyl-CoA desaturase 1); tlr2381 (ORF_ID:tlr2381)
ABC1 atypical kinase-like domain, and Methyltransferase domain: tll0950 (ORF_ID:tll0950); tlr1660 (ORF_ID:tlr1660); tll2285 (ORF_ID:tll2285); tlr2289 (ORF_ID:tlr2289); tlr2290 (ORF_ID:tlr2290)
Mixed, incl. Sporulation, and Glycosyl transferase family 41: tll0380 (ORF_ID:tll0380); tll0381 (ORF_ID:tll0381); tll0382 (ORF_ID:tll0382); tll0383 (ORF_ID:tll0383); tll0384 (ORF_ID:tll0384)
Mixed, incl. Latent infection - Other responses of Mtb to phagocytosis, and Nucleus: ycf81 (Ycf81 protein); tll0009 (ORF_ID:tll0009); tlr0010 (ABC transporter ATP-binding protein); tlr0011 (ORF_ID:tlr0011); nblA (Phycobilisome degradation protein); tll0044 (ORF_ID:tll0044); tll0214 (ATP-binding protein of ABC transporter); tlr0215 (ORF_ID:tlr0215); phrA (DNA photolyase); tll0426 (ORF_ID:tll0426); tll0552 (ORF_ID:tll0552); tll0553 (Circadian oscillation regulator); pilT-2 (Twitching mobility protein); tlr0556 (ORF_ID:tlr0556); tsr0557 (ORF_ID:tsr0557); tlr0558 (ORF_ID:tlr0558); tll0559 (ABC transporter ATP-binding protein); tlr0577 (ABC transporter ATP-binding protein); tlr0655 (ABC transporter ATP-binding protein); tll0893 (Alkyl hydroperoxide reductase AhpD); tlr0894 (ORF_ID:tlr0894); tlr1088 (Putative diflavin flavoprotein A 1); tlr1194 (Bacterioferritin comigratory protein); tlr1198 (Bacterioferritin comigratory protein); tlr1289 (ORF_ID:tlr1289); ycf38 (Transport permease protein); tlr1472 (ORF_ID:tlr1472); tlr1473 (ABC transporter ATP-binding protein); tlr1474 (ORF_ID:tlr1474); tlr1475 (ORF_ID:tlr1475); tlr1476 (ORF_ID:tlr1476); tlr1478 (ORF_ID:tlr1478); tsl1479 (ORF_ID:tsl1479); tll1481 (Adenine specific DNA methylase); tll1482 (Adenine specific DNA methylase); sodB-2 (Superoxide dismutase); tll2385 (ORF_ID:tll2385)
Mixed, incl. Latent infection - Other responses of Mtb to phagocytosis, and Nucleus: ycf81 (Ycf81 protein); tll0009 (ORF_ID:tll0009); tlr0010 (ABC transporter ATP-binding protein); tlr0011 (ORF_ID:tlr0011); nblA (Phycobilisome degradation protein); tll0044 (ORF_ID:tll0044); tll0214 (ATP-binding protein of ABC transporter); tlr0215 (ORF_ID:tlr0215); phrA (DNA photolyase); tll0426 (ORF_ID:tll0426); tll0552 (ORF_ID:tll0552); tll0553 (Circadian oscillation regulator); pilT-2 (Twitching mobility protein); tlr0556 (ORF_ID:tlr0556); tsr0557 (ORF_ID:tsr0557); tlr0558 (ORF_ID:tlr0558); tll0559 (ABC transporter ATP-binding protein); tlr0577 (ABC transporter ATP-binding protein); tlr0655 (ABC transporter ATP-binding protein); tll0893 (Alkyl hydroperoxide reductase AhpD); tlr0894 (ORF_ID:tlr0894); tlr1088 (Putative diflavin flavoprotein A 1); tlr1194 (Bacterioferritin comigratory protein); tlr1198 (Bacterioferritin comigratory protein); tlr1289 (ORF_ID:tlr1289); ycf38 (Transport permease protein); sodB-2 (Superoxide dismutase); tll2385 (ORF_ID:tll2385)
Mixed, incl. Type 1 protein exporter, and Detoxification: nblA (Phycobilisome degradation protein); tll0044 (ORF_ID:tll0044); tll0214 (ATP-binding protein of ABC transporter); tlr0215 (ORF_ID:tlr0215); phrA (DNA photolyase); tll0426 (ORF_ID:tll0426); tll0559 (ABC transporter ATP-binding protein); tlr0577 (ABC transporter ATP-binding protein); tlr0655 (ABC transporter ATP-binding protein); tll0893 (Alkyl hydroperoxide reductase AhpD); tlr0894 (ORF_ID:tlr0894); tlr1088 (Putative diflavin flavoprotein A 1); tlr1194 (Bacterioferritin comigratory protein); tlr1198 (Bacterioferritin comigratory protein); tlr1289 (ORF_ID:tlr1289); sodB-2 (Superoxide dismutase); tll2385 (ORF_ID:tll2385)
Alkyl hydroperoxide reductase subunit C/ Thiol specific antioxidant, and Peroxidase: tll0893 (Alkyl hydroperoxide reductase AhpD); tlr1088 (Putative diflavin flavoprotein A 1); tlr1194 (Bacterioferritin comigratory protein); tlr1198 (Bacterioferritin comigratory protein); tlr1289 (ORF_ID:tlr1289)
Mixed, incl. Type 1 protein exporter, and Transposase, IS4-like: nblA (Phycobilisome degradation protein); tll0214 (ATP-binding protein of ABC transporter); tlr0215 (ORF_ID:tlr0215); phrA (DNA photolyase); tll0426 (ORF_ID:tll0426); tll0559 (ABC transporter ATP-binding protein); tlr0655 (ABC transporter ATP-binding protein); tll2385 (ORF_ID:tll2385)
Mixed, incl. Circadian clock protein KaiB-like, and Pilus retraction protein PilT/PilU: tlr0011 (ORF_ID:tlr0011); tll0552 (ORF_ID:tll0552); tll0553 (Circadian oscillation regulator); pilT-2 (Twitching mobility protein); tlr0556 (ORF_ID:tlr0556); tsr0557 (ORF_ID:tsr0557); tlr0558 (ORF_ID:tlr0558)
Mixed, incl. Chloride channel, core, and ABC-2 family transporter protein: tlr1472 (ORF_ID:tlr1472); tlr1473 (ABC transporter ATP-binding protein); tlr1474 (ORF_ID:tlr1474); tlr1475 (ORF_ID:tlr1475); tlr1476 (ORF_ID:tlr1476)
Mostly uncharacterized, incl. Glycosyltransferase 2-like, and Transposase, putative, helix-turn-helix domain: tlr0263 (ORF_ID:tlr0263); tll0814 (ORF_ID:tll0814); tll1417 (ORF_ID:tll1417); tll1419 (ORF_ID:tll1419); tll1420 (ORF_ID:tll1420); tsr1422 (ORF_ID:tsr1422); tlr1423 (ORF_ID:tlr1423); tlr1424 (ORF_ID:tlr1424); tsr1427 (ORF_ID:tsr1427); tll1929 (ORF_ID:tll1929); tlr1930 (ORF_ID:tlr1930); tlr1931 (ORF_ID:tlr1931); tsr1932 (ORF_ID:tsr1932); tlr1933 (ORF_ID:tlr1933); tll2141 (ORF_ID:tll2141); tsr2142 (ORF_ID:tsr2142); tlr2143 (ORF_ID:tlr2143); tlr2144 (ORF_ID:tlr2144); tll2177 (ORF_ID:tll2177); tll2178 (ORF_ID:tll2178); tlr2179 (ORF_ID:tlr2179); tll2180 (ORF_ID:tll2180); tll2181 (ORF_ID:tll2181); tlr2182 (ORF_ID:tlr2182); tll2183 (Prenyltransferase family protein); tlr2184 (ORF_ID:tlr2184); tlr2186 (ORF_ID:tlr2186); tlr2188 (UPF0056 inner membrane protein); tlr2189 (ORF_ID:tlr2189)
Mostly uncharacterized, incl. Band 7 domain, and Prenyltransferase: tlr0263 (ORF_ID:tlr0263); tll0814 (ORF_ID:tll0814); tll2141 (ORF_ID:tll2141); tsr2142 (ORF_ID:tsr2142); tlr2143 (ORF_ID:tlr2143); tlr2144 (ORF_ID:tlr2144); tll2177 (ORF_ID:tll2177); tll2178 (ORF_ID:tll2178); tlr2179 (ORF_ID:tlr2179); tll2180 (ORF_ID:tll2180); tll2181 (ORF_ID:tll2181); tlr2182 (ORF_ID:tlr2182); tll2183 (Prenyltransferase family protein); tlr2184 (ORF_ID:tlr2184); tlr2186 (ORF_ID:tlr2186); tlr2188 (UPF0056 inner membrane protein); tlr2189 (ORF_ID:tlr2189)
Mixed, incl. Band 7 domain, and Papain-like cysteine peptidase superfamily: tlr0263 (ORF_ID:tlr0263); tll2141 (ORF_ID:tll2141); tlr2184 (ORF_ID:tlr2184); tlr2186 (ORF_ID:tlr2186); tlr2188 (UPF0056 inner membrane protein); tlr2189 (ORF_ID:tlr2189)
Mixed, incl. Response to radiation, and NTF2-like domain superfamily: tsl0542 (ORF_ID:tsl0542); tsl0543 (ORF_ID:tsl0543); tsl0546 (ORF_ID:tsl0546); tlr1163 (ORF_ID:tlr1163); tsl1262 (ORF_ID:tsl1262); tll1268 (ORF_ID:tll1268); tll1269 (ORF_ID:tll1269); tlr1494 (ORF_ID:tlr1494); tlr1709 (ORF_ID:tlr1709); tlr2078 (ORF_ID:tlr2078)
Mixed, incl. Prenyltransferase, and FAD binding domain: tll2178 (ORF_ID:tll2178); tll2180 (ORF_ID:tll2180); tll2181 (ORF_ID:tll2181); tlr2182 (ORF_ID:tlr2182); tll2183 (Prenyltransferase family protein)
